# Fatty acid degradation - Comamonas serinivorans
KEGG pathway cser00071
Organism: Comamonas serinivorans (Prokaryotes > Bacteria > Betaproteobacteria > Comamonas)
Genes are placed on KEGG's reference pathway by orthology. The organism may not use every step.
Class: Metabolism > Lipid metabolism

[beta-Oxidation (module M00087, complete in this genome)]
1. Palmitoyl-CoA => trans-Hexadec-2-enoyl-CoA. Palmitoyl-CoA + FAD <=> trans-Hexadec-2-enoyl-CoA + FADH2 (R01279, EC 1.3.8.7, 1.3.8.8). Catalysed by acyl-CoA dehydrogenase: CCO03_02995, CCO03_03870, CCO03_18280, CCO03_09890, CCO03_14435, CCO03_19140, CCO03_01250, CCO03_05940, CCO03_11520, CCO03_12185, CCO03_13095, CCO03_14470, CCO03_01255; long-chain-acyl-CoA dehydrogenase: CCO03_09220, CCO03_11650.
2. trans-Hexadec-2-enoyl-CoA <=> (S)-3-Hydroxyhexadecanoyl-CoA. (S)-3-Hydroxyhexadecanoyl-CoA <=> trans-Hexadec-2-enoyl-CoA + H2O (R04738, EC 4.2.1.17). Catalysed by enoyl-CoA hydratase: CCO03_07365.
3. (S)-3-Hydroxyhexadecanoyl-CoA <=> 3-Oxopalmitoyl-CoA. (S)-3-Hydroxyhexadecanoyl-CoA + NAD+ <=> 3-Oxopalmitoyl-CoA + NADH + H+ (R04737, EC 1.1.1.35). Catalysed by 3-hydroxyacyl-CoA dehydrogenase: CCO03_05490, CCO03_18035.
4. 3-Oxopalmitoyl-CoA <=> Tetradecanoyl-CoA + Acetyl-CoA. Tetradecanoyl-CoA + Acetyl-CoA <=> CoA + 3-Oxopalmitoyl-CoA (R03991, EC 2.3.1.16). Catalysed by acetyl-CoA acyltransferase: CCO03_05495, CCO03_06805, CCO03_18025.
5. Tetradecanoyl-CoA => trans-Tetradec-2-enoyl-CoA. Tetradecanoyl-CoA + FAD <=> trans-Tetradec-2-enoyl-CoA + FADH2 (R03990, EC 1.3.8.7, 1.3.8.8). Catalysed by acyl-CoA dehydrogenase: CCO03_02995, CCO03_03870, CCO03_18280, CCO03_09890, CCO03_14435, CCO03_19140, CCO03_01250, CCO03_05940, CCO03_11520, CCO03_12185, CCO03_13095, CCO03_14470, CCO03_01255; long-chain-acyl-CoA dehydrogenase: CCO03_09220, CCO03_11650.
6. trans-Tetradec-2-enoyl-CoA <=> (S)-3-Hydroxytetradecanoyl-CoA. (S)-3-Hydroxytetradecanoyl-CoA <=> trans-Tetradec-2-enoyl-CoA + H2O (R04740, EC 4.2.1.17). Catalysed by enoyl-CoA hydratase: CCO03_07365.
7. (S)-3-Hydroxytetradecanoyl-CoA <=> 3-Oxotetradecanoyl-CoA. (S)-3-Hydroxytetradecanoyl-CoA + NAD+ <=> 3-Oxotetradecanoyl-CoA + NADH (R04739, EC 1.1.1.35). Catalysed by 3-hydroxyacyl-CoA dehydrogenase: CCO03_05490, CCO03_18035.
8. 3-Oxotetradecanoyl-CoA <=> Lauroyl-CoA + Acetyl-CoA. Lauroyl-CoA + Acetyl-CoA <=> CoA + 3-Oxotetradecanoyl-CoA (R03858, EC 2.3.1.16). Catalysed by acetyl-CoA acyltransferase: CCO03_05495, CCO03_06805, CCO03_18025.
9. Lauroyl-CoA => 2-trans-Dodecenoyl-CoA. Lauroyl-CoA + FAD <=> 2-trans-Dodecenoyl-CoA + FADH2 (R03857, EC 1.3.8.7, 1.3.8.8). Catalysed by acyl-CoA dehydrogenase: CCO03_02995, CCO03_03870, CCO03_18280, CCO03_09890, CCO03_14435, CCO03_19140, CCO03_01250, CCO03_05940, CCO03_11520, CCO03_12185, CCO03_13095, CCO03_14470, CCO03_01255; long-chain-acyl-CoA dehydrogenase: CCO03_09220, CCO03_11650.
10. 2-trans-Dodecenoyl-CoA <=> (S)-3-Hydroxydodecanoyl-CoA. (S)-3-Hydroxydodecanoyl-CoA <=> 2-trans-Dodecenoyl-CoA + H2O (R04170, EC 4.2.1.17). Catalysed by enoyl-CoA hydratase: CCO03_07365.
11. (S)-3-Hydroxydodecanoyl-CoA <=> 3-Oxododecanoyl-CoA. (S)-3-Hydroxydodecanoyl-CoA + NAD+ <=> 3-Oxododecanoyl-CoA + NADH + H+ (R04741, EC 1.1.1.35). Catalysed by 3-hydroxyacyl-CoA dehydrogenase: CCO03_05490, CCO03_18035.
12. 3-Oxododecanoyl-CoA <=> Decanoyl-CoA + Acetyl-CoA. Decanoyl-CoA + Acetyl-CoA <=> CoA + 3-Oxododecanoyl-CoA (R04742, EC 2.3.1.16). Catalysed by acetyl-CoA acyltransferase: CCO03_05495, CCO03_06805, CCO03_18025.
13. Decanoyl-CoA => trans-Dec-2-enoyl-CoA. Decanoyl-CoA + FAD <=> trans-Dec-2-enoyl-CoA + FADH2 (R04754, EC 1.3.8.7, 1.3.8.8). Catalysed by acyl-CoA dehydrogenase: CCO03_02995, CCO03_03870, CCO03_18280, CCO03_09890, CCO03_14435, CCO03_19140, CCO03_01250, CCO03_05940, CCO03_11520, CCO03_12185, CCO03_13095, CCO03_14470, CCO03_01255; long-chain-acyl-CoA dehydrogenase: CCO03_09220, CCO03_11650.
14. trans-Dec-2-enoyl-CoA <=> (S)-Hydroxydecanoyl-CoA. (S)-Hydroxydecanoyl-CoA <=> trans-Dec-2-enoyl-CoA + H2O (R04744, EC 4.2.1.17). Catalysed by enoyl-CoA hydratase: CCO03_07365.
15. (S)-Hydroxydecanoyl-CoA <=> 3-Oxodecanoyl-CoA. (S)-Hydroxydecanoyl-CoA + NAD+ <=> 3-Oxodecanoyl-CoA + NADH + H+ (R04743, EC 1.1.1.35). Catalysed by 3-hydroxyacyl-CoA dehydrogenase: CCO03_05490, CCO03_18035.
16. 3-Oxodecanoyl-CoA <=> Octanoyl-CoA + Acetyl-CoA. Octanoyl-CoA + Acetyl-CoA <=> CoA + 3-Oxodecanoyl-CoA (R03778, EC 2.3.1.16). Catalysed by acetyl-CoA acyltransferase: CCO03_05495, CCO03_06805, CCO03_18025.
17. Octanoyl-CoA => trans-Oct-2-enoyl-CoA. Octanoyl-CoA + FAD <=> trans-Oct-2-enoyl-CoA + FADH2 (R03777, EC 1.3.8.7, 1.3.8.8). Catalysed by acyl-CoA dehydrogenase: CCO03_02995, CCO03_03870, CCO03_18280, CCO03_09890, CCO03_14435, CCO03_19140, CCO03_01250, CCO03_05940, CCO03_11520, CCO03_12185, CCO03_13095, CCO03_14470, CCO03_01255; long-chain-acyl-CoA dehydrogenase: CCO03_09220, CCO03_11650.
18. trans-Oct-2-enoyl-CoA <=> (S)-3-Hydroxyoctanoyl-CoA. (S)-3-Hydroxyoctanoyl-CoA <=> trans-Oct-2-enoyl-CoA + H2O (R04746, EC 4.2.1.17). Catalysed by enoyl-CoA hydratase: CCO03_07365.
19. (S)-3-Hydroxyoctanoyl-CoA <=> 3-Oxooctanoyl-CoA. (S)-3-Hydroxyoctanoyl-CoA + NAD+ <=> 3-Oxooctanoyl-CoA + NADH + H+ (R04745, EC 1.1.1.35). Catalysed by 3-hydroxyacyl-CoA dehydrogenase: CCO03_05490, CCO03_18035.
20. 3-Oxooctanoyl-CoA <=> Hexanoyl-CoA + Acetyl-CoA. Hexanoyl-CoA + Acetyl-CoA <=> CoA + 3-Oxooctanoyl-CoA (R04747, EC 2.3.1.16). Catalysed by acetyl-CoA acyltransferase: CCO03_05495, CCO03_06805, CCO03_18025.
21. Hexanoyl-CoA => trans-Hex-2-enoyl-CoA. Hexanoyl-CoA + FAD <=> trans-Hex-2-enoyl-CoA + FADH2 (R04751, EC 1.3.8.1, 1.3.8.7, 1.3.8.8). Catalysed by butyryl-CoA dehydrogenase: CCO03_15145; acyl-CoA dehydrogenase: CCO03_02995, CCO03_03870, CCO03_18280, CCO03_09890, CCO03_14435, CCO03_19140, CCO03_01250, CCO03_05940, CCO03_11520, CCO03_12185, CCO03_13095, CCO03_14470, CCO03_01255; long-chain-acyl-CoA dehydrogenase: CCO03_09220, CCO03_11650.
22. trans-Hex-2-enoyl-CoA <=> (S)-Hydroxyhexanoyl-CoA. (S)-Hydroxyhexanoyl-CoA <=> trans-Hex-2-enoyl-CoA + H2O (R04749, EC 4.2.1.17). Catalysed by enoyl-CoA hydratase: CCO03_07365.
23. (S)-Hydroxyhexanoyl-CoA <=> 3-Oxohexanoyl-CoA. (S)-Hydroxyhexanoyl-CoA + NAD+ <=> 3-Oxohexanoyl-CoA + NADH + H+ (R04748, EC 1.1.1.35). Catalysed by 3-hydroxyacyl-CoA dehydrogenase: CCO03_05490, CCO03_18035.
24. 3-Oxohexanoyl-CoA <=> Butanoyl-CoA + Acetyl-CoA. Acetyl-CoA + Butanoyl-CoA <=> CoA + 3-Oxohexanoyl-CoA (R01177, EC 2.3.1.16, 2.3.1.9). Catalysed by acetyl-CoA C-acetyltransferase: CCO03_05495, CCO03_07760, CCO03_12320, CCO03_09350, CCO03_18710, CCO03_16745, CCO03_09645, CCO03_10365, CCO03_06805; acetyl-CoA acyltransferase: CCO03_05495, CCO03_06805, CCO03_18025.
25. Butanoyl-CoA => Crotonoyl-CoA. Butanoyl-CoA + FAD <=> FADH2 + Crotonoyl-CoA (R01175, EC 1.3.8.1, 1.3.8.7). Catalysed by butyryl-CoA dehydrogenase: CCO03_15145; acyl-CoA dehydrogenase: CCO03_02995, CCO03_03870, CCO03_18280, CCO03_09890, CCO03_14435, CCO03_19140, CCO03_01250, CCO03_05940, CCO03_11520, CCO03_12185, CCO03_13095, CCO03_14470, CCO03_01255.
26. Crotonoyl-CoA <=> (S)-3-Hydroxybutanoyl-CoA. (S)-3-Hydroxybutanoyl-CoA <=> Crotonoyl-CoA + H2O (R03026, EC 4.2.1.17). Catalysed by enoyl-CoA hydratase: CCO03_07365.
27. (S)-3-Hydroxybutanoyl-CoA <=> Acetoacetyl-CoA. (S)-3-Hydroxybutanoyl-CoA + NAD+ <=> Acetoacetyl-CoA + NADH + H+ (R01975, EC 1.1.1.35). Catalysed by 3-hydroxyacyl-CoA dehydrogenase: CCO03_05490, CCO03_18035.
28. Acetoacetyl-CoA <=> Acetyl-CoA. 2 Acetyl-CoA <=> CoA + Acetoacetyl-CoA (R00238, EC 2.3.1.16, 2.3.1.9). Catalysed by acetyl-CoA C-acetyltransferase: CCO03_05495, CCO03_07760, CCO03_12320, CCO03_09350, CCO03_18710, CCO03_16745, CCO03_09645, CCO03_10365, CCO03_06805; acetyl-CoA acyltransferase: CCO03_05495, CCO03_06805, CCO03_18025.

[Further reactions]
- Hexadecanoic acid <=> Palmitoyl-CoA. ATP + Hexadecanoic acid + CoA <=> AMP + Palmitoyl-CoA + Diphosphate (R01280, EC 6.2.1.3). Catalysed by long-chain-fatty-acid---CoA ligase: CCO03_13450, CCO03_09485, CCO03_12060, CCO03_06145, CCO03_03865, CCO03_09225.
- Glutaryl-CoA => Crotonoyl-CoA. Glutaryl-CoA + FAD <=> FADH2 + Crotonoyl-CoA + CO2 (R02487, EC 1.3.8.6). Catalysed by glutaryl-CoA dehydrogenase: CCO03_05650.
- Primary alcohol <=> Aldehyde. Primary alcohol + NAD+ <=> Aldehyde + NADH + H+ (R00623, EC 1.1.1.1). Catalysed by S-(hydroxymethyl)glutathione dehydrogenase / alcohol dehydrogenase: CCO03_14280, CCO03_01400, CCO03_05850; alcohol dehydrogenase, propanol-preferring: CCO03_07260.
- Aldehyde <=> Fatty acid. Aldehyde + NAD+ + H2O <=> Fatty acid + NADH + H+ (R00631, EC 1.2.1.3). Catalysed by aldehyde dehydrogenase (NAD+): CCO03_08925, CCO03_08310.
- Oxidized rubredoxin => Reduced rubredoxin. 2 Reduced rubredoxin + NAD+ + H+ <=> 2 Oxidized rubredoxin + NADH (R02000, EC 1.18.1.3). Catalysed by 3-phenylpropionate/trans-cinnamate dioxygenase ferredoxin reductase component: CCO03_02725.

[Modules complete in this genome]
- beta-Oxidation, acyl-CoA synthesis (M00086)
- beta-Oxidation (M00087)
